# Enzyme classification > EC_1 oxidoreductases

Organism: Magnolia biondii
Source: MapMan bin assignment (PLAZA 5.0)

Enzyme classification > EC_1 oxidoreductases > EC_1.1 oxidoreductase acting on CH-OH group of donor (77):
MBI01_g28397_MAGBIO, MBI01_g30155_MAGBIO, MBI01_g30156_MAGBIO, MBI01_g30157_MAGBIO, MBI01_g39227_MAGBIO, MBI01_g39626_MAGBIO, MBI01_g42391_MAGBIO, MBI01_g42397_MAGBIO, MBI01_g42475_MAGBIO, MBI01_g46828_MAGBIO, MBI01_g46829_MAGBIO, MBI02_g03075_MAGBIO, MBI02_g14897_MAGBIO, MBI02_g16315_MAGBIO, MBI02_g17332_MAGBIO, MBI02_g20279_MAGBIO, MBI02_g20285_MAGBIO, MBI02_g20429_MAGBIO, MBI02_g20430_MAGBIO, MBI02_g20989_MAGBIO, MBI02_g21877_MAGBIO, MBI02_g40470_MAGBIO, MBI03_g22269_MAGBIO, MBI04_g23270_MAGBIO, MBI04_g26785_MAGBIO,
MBI04_g26958_MAGBIO, MBI04_g30109_MAGBIO, MBI04_g30110_MAGBIO, MBI04_g40366_MAGBIO, MBI04_g44733_MAGBIO, MBI05_g02643_MAGBIO, MBI05_g35182_MAGBIO, MBI07_g10937_MAGBIO, MBI07_g11494_MAGBIO, MBI07_g15280_MAGBIO, MBI08_g03689_MAGBIO, MBI11_g02030_MAGBIO, MBI11_g02498_MAGBIO, MBI11_g10481_MAGBIO, MBI11_g19679_MAGBIO, MBI11_g24655_MAGBIO, MBI11_g34192_MAGBIO, MBI12_g04937_MAGBIO, MBI12_g04938_MAGBIO, MBI12_g30052_MAGBIO, MBI12_g40613_MAGBIO, MBI12_g44485_MAGBIO, MBI13_g00577_MAGBIO, MBI13_g21673_MAGBIO, MBI13_g35637_MAGBIO,
MBI13_g35638_MAGBIO, MBI13_g45501_MAGBIO, MBI14_g09014_MAGBIO, MBI14_g23485_MAGBIO, MBI14_g41305_MAGBIO, MBI15_g19757_MAGBIO, MBI15_g27517_MAGBIO, MBI16_g05468_MAGBIO, MBI16_g39848_MAGBIO, MBI17_g05529_MAGBIO, MBI17_g05533_MAGBIO, MBI17_g16841_MAGBIO, MBI17_g34337_MAGBIO, MBI18_g01524_MAGBIO, MBI18_g05917_MAGBIO, MBI18_g09777_MAGBIO, MBI18_g09778_MAGBIO, MBI18_g10018_MAGBIO, MBI18_g10019_MAGBIO, MBI18_g37149_MAGBIO, MBI18_g44000_MAGBIO, MBI19_g17445_MAGBIO, MBI19_g27703_MAGBIO, MBI19_g29887_MAGBIO, MBI19_g32406_MAGBIO,
MBI19_g44518_MAGBIO, MBI19_g44519_MAGBIO

Enzyme classification > EC_1 oxidoreductases > EC_1.10 oxidoreductase acting on diphenol or related substance as donor (33):
MBI01_g21121_MAGBIO MBI02_g20371_MAGBIO MBI02_g20373_MAGBIO MBI02_g20375_MAGBIO MBI02_g20712_MAGBIO MBI02_g25406_MAGBIO MBI02_g35496_MAGBIO MBI02_g35497_MAGBIO MBI02_g38913_MAGBIO MBI02_g44101_MAGBIO MBI03_g13040_MAGBIO MBI04_g11431_MAGBIO MBI04_g28826_MAGBIO MBI05_g10289_MAGBIO MBI05_g36616_MAGBIO MBI05_g36618_MAGBIO MBI05_g36619_MAGBIO MBI05_g39313_MAGBIO MBI07_g07802_MAGBIO MBI10_g02380_MAGBIO MBI10_g18266_MAGBIO MBI14_g08038_MAGBIO MBI14_g08040_MAGBIO MBI14_g27729_MAGBIO MBI14_g29145_MAGBIO
MBI14_g36701_MAGBIO MBI14_g45541_MAGBIO MBI15_g31177_MAGBIO MBI15_g45512_MAGBIO MBI16_g05921_MAGBIO MBI16_g07734_MAGBIO MBI16_g08576_MAGBIO MBI17_g02194_MAGBIO

Enzyme classification > EC_1 oxidoreductases > EC_1.13 oxidoreductase acting on single donor with incorporation of molecular oxygen (oxygenase) (9):
- MBI01_g45393_MAGBIO
- MBI01_g48131_MAGBIO
- MBI18_g02637_MAGBIO
- MBI01_g15758_MAGBIO
- MBI01_g43200_MAGBIO
- MBI01_g26626_MAGBIO
- MBI08_g32101_MAGBIO
- MBI04_g29618_MAGBIO
- MBI01_g47546_MAGBIO

Enzyme classification > EC_1 oxidoreductases > EC_1.14 oxidoreductase acting on paired donor with incorporation or reduction of molecular oxygen (303):
MBI04_g35663_MAGBIO, MBI16_g39620_MAGBIO, MBI17_g34339_MAGBIO, MBI10_g42855_MAGBIO, MBI04_g26977_MAGBIO, MBI12_g02091_MAGBIO, MBI06_g42295_MAGBIO, MBI06_g18770_MAGBIO, MBI15_g39389_MAGBIO, MBI15_g27670_MAGBIO, MBI03_g41286_MAGBIO, MBI13_g12058_MAGBIO, MBI07_g05323_MAGBIO, MBI17_g24634_MAGBIO, MBI11_g12230_MAGBIO, MBI02_g03000_MAGBIO, MBI04_g00302_MAGBIO, MBI17_g42844_MAGBIO, MBI11_g31731_MAGBIO, MBI16_g22908_MAGBIO, MBI15_g39390_MAGBIO, MBI06_g06488_MAGBIO, MBI04_g33410_MAGBIO, MBI16_g17451_MAGBIO, MBI16_g06069_MAGBIO,
MBI04_g30107_MAGBIO, MBI17_g42804_MAGBIO, MBI03_g17133_MAGBIO, MBI14_g21492_MAGBIO, MBI11_g28435_MAGBIO, MBI15_g38127_MAGBIO, MBI01_g14217_MAGBIO, MBI16_g06067_MAGBIO, MBI19_g18835_MAGBIO, MBI04_g22917_MAGBIO, MBI15_g26707_MAGBIO, MBI06_g38687_MAGBIO, MBI09_g46666_MAGBIO, MBI06_g45556_MAGBIO, MBI16_g31128_MAGBIO, MBI14_g08026_MAGBIO, MBI16_g47228_MAGBIO, MBI17_g46338_MAGBIO, MBI11_g28437_MAGBIO, MBI16_g15387_MAGBIO, MBI12_g10762_MAGBIO, MBI15_g31439_MAGBIO, MBI16_g30354_MAGBIO, MBI16_g15383_MAGBIO, MBI03_g05981_MAGBIO,
MBI07_g21775_MAGBIO, MBI05_g28282_MAGBIO, MBI04_g28362_MAGBIO, MBI02_g05743_MAGBIO, MBI16_g24667_MAGBIO, MBI04_g35665_MAGBIO, MBI07_g42491_MAGBIO, MBI02_g23460_MAGBIO, MBI03_g11901_MAGBIO, MBI14_g04665_MAGBIO, MBI01_g37348_MAGBIO, MBI16_g18430_MAGBIO, MBI17_g07979_MAGBIO, MBI07_g23331_MAGBIO, MBI16_g31471_MAGBIO, MBI02_g35310_MAGBIO, MBI02_g12278_MAGBIO, MBI12_g02090_MAGBIO, MBI04_g26782_MAGBIO, MBI16_g26328_MAGBIO, MBI07_g45792_MAGBIO, MBI10_g42854_MAGBIO, MBI06_g43453_MAGBIO, MBI18_g28719_MAGBIO, MBI02_g38756_MAGBIO,
MBI07_g21777_MAGBIO, MBI12_g46949_MAGBIO, MBI17_g44024_MAGBIO, MBI13_g16087_MAGBIO, MBI03_g05115_MAGBIO, MBI07_g25291_MAGBIO, MBI06_g28666_MAGBIO, MBI19_g06836_MAGBIO, MBI16_g37298_MAGBIO, MBI07_g41259_MAGBIO, MBI15_g01591_MAGBIO, MBI07_g18718_MAGBIO, MBI07_g03901_MAGBIO, MBI16_g18431_MAGBIO, MBI12_g46948_MAGBIO, MBI17_g01158_MAGBIO, MBI18_g04684_MAGBIO, MBI16_g06070_MAGBIO, MBI02_g36601_MAGBIO, MBI17_g46612_MAGBIO, MBI13_g12056_MAGBIO, MBI03_g13108_MAGBIO, MBI04_g35664_MAGBIO, MBI16_g26807_MAGBIO, MBI07_g22516_MAGBIO,
MBI07_g03904_MAGBIO, MBI18_g03847_MAGBIO, MBI04_g43158_MAGBIO, MBI02_g14424_MAGBIO, MBI11_g46687_MAGBIO, MBI17_g44025_MAGBIO, MBI04_g28551_MAGBIO, MBI15_g44597_MAGBIO, MBI02_g25179_MAGBIO, MBI16_g31136_MAGBIO, MBI02_g23459_MAGBIO, MBI17_g08168_MAGBIO, MBI04_g31952_MAGBIO, MBI17_g08342_MAGBIO, MBI18_g43122_MAGBIO, MBI07_g25471_MAGBIO, MBI04_g23886_MAGBIO, MBI10_g21032_MAGBIO, MBI10_g14633_MAGBIO, MBI10_g11254_MAGBIO, MBI17_g25942_MAGBIO, MBI16_g21174_MAGBIO, MBI16_g15524_MAGBIO, MBI16_g14376_MAGBIO, MBI16_g06068_MAGBIO,
MBI01_g18361_MAGBIO, MBI07_g21778_MAGBIO, MBI17_g00965_MAGBIO, MBI01_g20391_MAGBIO, MBI15_g08960_MAGBIO, MBI03_g45407_MAGBIO, MBI17_g07947_MAGBIO, MBI10_g12135_MAGBIO, MBI13_g12057_MAGBIO, MBI12_g15684_MAGBIO, MBI03_g42220_MAGBIO, MBI06_g45079_MAGBIO, MBI18_g28721_MAGBIO, MBI07_g47729_MAGBIO, MBI10_g27419_MAGBIO, MBI18_g21365_MAGBIO, MBI14_g03115_MAGBIO, MBI16_g35697_MAGBIO, MBI16_g18633_MAGBIO, MBI04_g44993_MAGBIO, MBI02_g38757_MAGBIO, MBI12_g21444_MAGBIO, MBI12_g15034_MAGBIO, MBI16_g14385_MAGBIO, MBI04_g14364_MAGBIO,
MBI16_g12460_MAGBIO, MBI19_g02319_MAGBIO, MBI02_g18300_MAGBIO, MBI13_g05465_MAGBIO, MBI19_g41378_MAGBIO, MBI07_g18717_MAGBIO, MBI18_g03846_MAGBIO, MBI02_g35309_MAGBIO, MBI06_g35041_MAGBIO, MBI12_g02354_MAGBIO, MBI16_g39761_MAGBIO, MBI06_g42159_MAGBIO, MBI03_g22422_MAGBIO, MBI16_g13375_MAGBIO, MBI06_g23039_MAGBIO, MBI16_g33217_MAGBIO, MBI03_g39181_MAGBIO, MBI06_g26687_MAGBIO, MBI05_g35628_MAGBIO, MBI05_g41302_MAGBIO, MBI15_g02242_MAGBIO, MBI17_g00964_MAGBIO, MBI18_g04356_MAGBIO, MBI11_g31732_MAGBIO, MBI17_g27253_MAGBIO,
MBI16_g18979_MAGBIO, MBI11_g23478_MAGBIO, MBI12_g02353_MAGBIO, MBI07_g05324_MAGBIO, MBI13_g07370_MAGBIO, MBI07_g21776_MAGBIO, MBI03_g20468_MAGBIO, MBI06_g39918_MAGBIO, MBI07_g44111_MAGBIO, MBI16_g31130_MAGBIO, MBI07_g25473_MAGBIO, MBI02_g18302_MAGBIO, MBI10_g21707_MAGBIO, MBI07_g22514_MAGBIO, MBI15_g25044_MAGBIO, MBI07_g44591_MAGBIO, MBI09_g27607_MAGBIO, MBI12_g38319_MAGBIO, MBI01_g45629_MAGBIO, MBI03_g41287_MAGBIO, MBI10_g15927_MAGBIO, MBI09_g43921_MAGBIO, MBI18_g19460_MAGBIO, MBI18_g31616_MAGBIO, MBI01_g40598_MAGBIO,
MBI16_g41226_MAGBIO, MBI01_g01244_MAGBIO, MBI15_g17563_MAGBIO, MBI16_g22651_MAGBIO, MBI07_g36897_MAGBIO, MBI19_g03220_MAGBIO, MBI19_g04822_MAGBIO, MBI05_g38476_MAGBIO, MBI10_g21714_MAGBIO, MBI02_g14425_MAGBIO, MBI10_g45756_MAGBIO, MBI03_g45665_MAGBIO, MBI12_g17175_MAGBIO, MBI19_g45429_MAGBIO, MBI02_g46869_MAGBIO, MBI14_g23351_MAGBIO, MBI16_g20737_MAGBIO, MBI12_g13710_MAGBIO, MBI13_g38675_MAGBIO, MBI14_g42954_MAGBIO, MBI12_g44901_MAGBIO, MBI19_g47930_MAGBIO, MBI18_g03849_MAGBIO, MBI16_g15382_MAGBIO, MBI13_g07372_MAGBIO,
MBI19_g47929_MAGBIO, MBI16_g31593_MAGBIO, MBI17_g45760_MAGBIO, MBI16_g21176_MAGBIO, MBI01_g45401_MAGBIO, MBI04_g00306_MAGBIO, MBI13_g23451_MAGBIO, MBI04_g43160_MAGBIO, MBI18_g48147_MAGBIO, MBI13_g23450_MAGBIO, MBI18_g38520_MAGBIO, MBI16_g26382_MAGBIO, MBI19_g21274_MAGBIO, MBI16_g36484_MAGBIO, MBI01_g06509_MAGBIO, MBI12_g38318_MAGBIO, MBI04_g00301_MAGBIO, MBI04_g28553_MAGBIO, MBI12_g37796_MAGBIO, MBI16_g06071_MAGBIO, MBI16_g14438_MAGBIO, MBI16_g31444_MAGBIO, MBI18_g04818_MAGBIO, MBI16_g26321_MAGBIO, MBI07_g23330_MAGBIO,
MBI13_g11360_MAGBIO, MBI03_g36709_MAGBIO, MBI07_g11271_MAGBIO, MBI19_g04824_MAGBIO, MBI16_g34950_MAGBIO, MBI04_g28555_MAGBIO, MBI18_g14021_MAGBIO, MBI02_g10100_MAGBIO, MBI16_g22306_MAGBIO, MBI01_g09948_MAGBIO, MBI17_g28351_MAGBIO, MBI18_g07583_MAGBIO, MBI05_g35446_MAGBIO, MBI19_g45697_MAGBIO, MBI15_g44596_MAGBIO, MBI17_g24632_MAGBIO, MBI13_g40108_MAGBIO, MBI16_g39760_MAGBIO, MBI16_g14378_MAGBIO, MBI04_g31954_MAGBIO, MBI10_g40110_MAGBIO, MBI18_g03848_MAGBIO, MBI04_g46057_MAGBIO, MBI03_g45663_MAGBIO, MBI13_g02166_MAGBIO,
MBI06_g28665_MAGBIO, MBI01_g14329_MAGBIO, MBI04_g18020_MAGBIO, MBI18_g42388_MAGBIO, MBI15_g00874_MAGBIO, MBI13_g36283_MAGBIO, MBI13_g43927_MAGBIO, MBI05_g00403_MAGBIO, MBI03_g33488_MAGBIO, MBI03_g20469_MAGBIO, MBI15_g29719_MAGBIO, MBI15_g31440_MAGBIO, MBI03_g15600_MAGBIO, MBI18_g21840_MAGBIO, MBI15_g47899_MAGBIO, MBI10_g21710_MAGBIO, MBI16_g20731_MAGBIO, MBI19_g24054_MAGBIO, MBI15_g16219_MAGBIO, MBI18_g06566_MAGBIO, MBI05_g38475_MAGBIO, MBI02_g18919_MAGBIO, MBI04_g46575_MAGBIO, MBI17_g46339_MAGBIO, MBI16_g37296_MAGBIO,
MBI03_g42749_MAGBIO, MBI17_g24631_MAGBIO, MBI06_g30296_MAGBIO

Enzyme classification > EC_1 oxidoreductases > EC_1.17 oxidoreductase acting on CH or CH2 group (2):
- MBI16_g05652_MAGBIO
- MBI16_g32801_MAGBIO

Enzyme classification > EC_1 oxidoreductases > EC_1.18 oxidoreductase acting on iron-sulfur protein as donor (1):
- MBI02_g20987_MAGBIO

Enzyme classification > EC_1 oxidoreductases > EC_1.2 oxidoreductase acting on aldehyde or oxo group of donor (13):
MBI01_g34154_MAGBIO, MBI01_g46757_MAGBIO, MBI03_g28526_MAGBIO, MBI05_g16282_MAGBIO, MBI11_g07708_MAGBIO, MBI11_g07840_MAGBIO, MBI11_g44433_MAGBIO, MBI13_g05936_MAGBIO, MBI15_g07478_MAGBIO, MBI16_g26721_MAGBIO, MBI16_g26722_MAGBIO, MBI18_g20608_MAGBIO, MBI19_g24059_MAGBIO

Enzyme classification > EC_1 oxidoreductases > EC_1.3 oxidoreductase acting on CH-CH group of donor (49):
- MBI01_g26918_MAGBIO
- MBI01_g26919_MAGBIO
- MBI01_g26920_MAGBIO
- MBI02_g10999_MAGBIO
- MBI02_g25374_MAGBIO
- MBI03_g14522_MAGBIO
- MBI03_g22574_MAGBIO
- MBI03_g22575_MAGBIO
- MBI03_g22577_MAGBIO
- MBI03_g22578_MAGBIO
- MBI03_g22579_MAGBIO
- MBI03_g46008_MAGBIO
- MBI04_g08011_MAGBIO
- MBI04_g29829_MAGBIO
- MBI06_g06690_MAGBIO
- MBI06_g24641_MAGBIO
- MBI07_g32593_MAGBIO
- MBI07_g33753_MAGBIO
- MBI07_g35547_MAGBIO
- MBI07_g35821_MAGBIO
- MBI07_g47950_MAGBIO
- MBI10_g10246_MAGBIO
- MBI10_g18269_MAGBIO
- MBI10_g18270_MAGBIO
- MBI10_g18271_MAGBIO
- MBI10_g32342_MAGBIO
- MBI10_g34802_MAGBIO
- MBI11_g06765_MAGBIO
- MBI11_g11716_MAGBIO
- MBI11_g11717_MAGBIO
- MBI11_g15875_MAGBIO
- MBI11_g39496_MAGBIO
- MBI13_g15300_MAGBIO
- MBI13_g41191_MAGBIO
- MBI13_g44775_MAGBIO
- MBI13_g45436_MAGBIO
- MBI14_g24235_MAGBIO
- MBI15_g30440_MAGBIO
- MBI15_g31024_MAGBIO
- MBI15_g31027_MAGBIO
- MBI16_g07665_MAGBIO
- MBI16_g07726_MAGBIO
- MBI16_g16352_MAGBIO
- MBI17_g01778_MAGBIO
- MBI17_g01783_MAGBIO
- MBI18_g06096_MAGBIO
- MBI18_g46732_MAGBIO
- MBI19_g33007_MAGBIO
- MBI19_g37036_MAGBIO

Enzyme classification > EC_1 oxidoreductases > EC_1.4 oxidoreductase acting on CH-NH2 group of donor (3):
- MBI02_g18292_MAGBIO
- MBI06_g18790_MAGBIO
- MBI17_g06166_MAGBIO

Enzyme classification > EC_1 oxidoreductases > EC_1.7 oxidoreductase acting on other nitrogenous compound as donor (1):
- MBI03_g11129_MAGBIO

Enzyme classification > EC_1 oxidoreductases > EC_1.8 oxidoreductase acting on sulfur group of donor (2):
- MBI18_g11473_MAGBIO
- MBI07_g41530_MAGBIO

Identifier: 50.1
Parent bin: Enzyme classification
Child terms with annotated genes: Enzyme classification > EC_1 oxidoreductases > EC_1.1 oxidoreductase acting on CH-OH group of donor (77); Enzyme classification > EC_1 oxidoreductases > EC_1.10 oxidoreductase acting on diphenol or related substance as donor (33); Enzyme classification > EC_1 oxidoreductases > EC_1.13 oxidoreductase acting on single donor with incorporation of molecular oxygen (oxygenase) (9); Enzyme classification > EC_1 oxidoreductases > EC_1.14 oxidoreductase acting on paired donor with incorporation or reduction of molecular oxygen (303); Enzyme classification > EC_1 oxidoreductases > EC_1.17 oxidoreductase acting on CH or CH2 group (2); Enzyme classification > EC_1 oxidoreductases > EC_1.18 oxidoreductase acting on iron-sulfur protein as donor (1); Enzyme classification > EC_1 oxidoreductases > EC_1.2 oxidoreductase acting on aldehyde or oxo group of donor (13); Enzyme classification > EC_1 oxidoreductases > EC_1.3 oxidoreductase acting on CH-CH group of donor (49); Enzyme classification > EC_1 oxidoreductases > EC_1.4 oxidoreductase acting on CH-NH2 group of donor (3); Enzyme classification > EC_1 oxidoreductases > EC_1.7 oxidoreductase acting on other nitrogenous compound as donor (1); Enzyme classification > EC_1 oxidoreductases > EC_1.8 oxidoreductase acting on sulfur group of donor (2)
